Amino acid metabolism > biosynthesis > pyruvate family > pyruvate-derived amino acids > acetolactate synthase complex > regulatory subunit
Glycine max, MapMan bin assignment (PLAZA 5.0)

Identifier: 4.1.3.2.1.2
Parent bin: Amino acid metabolism > biosynthesis > pyruvate family > pyruvate-derived amino acids > acetolactate synthase complex

Genes assigned to this bin (2):
- LOC100810297 (acetolactate synthase small subunit 2, chloroplastic)
- LOC100779210 (acetolactate synthase small subunit 2, chloroplastic)
